GMP biosynthesis in Frankliniella occidentalis

Class: Purine metabolism. Proteins placed by automatic annotation (unreviewed entries).

Other members. Genes: LOC113207989 (A0A6J1SHV3)
